Ochrobactrum sp. SSR
====================

Carbohydrate-active enzymes of this genome, by CAZy family (locus or protein name [GenBank protein]).
Taxonomy ID: 3045176
Lineage: cellular organisms; Bacteria; Pseudomonadati; Pseudomonadota; Alphaproteobacteria; Hyphomicrobiales; Brucellaceae; Brucella/Ochrobactrum group; Ochrobactrum; unclassified Ochrobactrum
Glycoside Hydrolases (GH) in 28 proteins; GlycosylTransferases (GT) in 43 proteins; Carbohydrate Esterases (CE) in 3 proteins; Carbohydrate-Binding Modules (CBM) in 2 proteins

GH1 (1): QLQ11_11690 [WHT43668.1]
GH2 (2): QLQ11_12155 [WHT44155.1]; QLQ11_11685 [WHT43667.1]
GH3 (1): QLQ11_03850 (NagZ) [WHT42641.1]
GH19 (1): QLQ11_15505 [WHT43316.1]
GH20 (1): QLQ11_07550 [WHT41282.1]
GH23 (4): QLQ11_07845 [WHT41332.1]; QLQ11_00750 [WHT42117.1]; QLQ11_01105 [WHT42182.1]; QLQ11_05030 [WHT42839.1]
GH24 (1): QLQ11_12210 [WHT43762.1]
GH25 (2): QLQ11_01070 [WHT43121.1]; QLQ11_13660 [WHT44012.1]
GH26 (1): QLQ11_03300 [WHT42558.1]
GH102 (1): QLQ11_08920 [WHT41525.1]
GH103 (4): QLQ11_10065 [WHT41728.1]; QLQ11_01065 [WHT42176.1]; QLQ11_12475 [WHT43806.1]; QLQ11_08090 [WHT43066.1]
GH108 (1): QLQ11_03955 [WHT42662.1]
GH140 (1): QLQ11_12705 [WHT44168.1]
GH144 (1): QLQ11_06505 (fragment) [WHT41097.1]
GH148 (1): QLQ11_06815 [WHT41150.1]
GHnc (3): QLQ11_17290 [WHT43628.1]; QLQ11_02235 [WHT42378.1]; QLQ11_20040 [WHT45281.1]
GT1 (2): QLQ11_18700 [WHT45040.1]; QLQ11_18690 [WHT45038.1]
GT2 (9): QLQ11_05435 [WHT42909.1]; QLQ11_06820 [WHT41151.1]; QLQ11_12670 [WHT43838.1]; QLQ11_03315 [WHT42561.1]; QLQ11_13560 [WHT43994.1]; QLQ11_12685 [WHT43841.1]; QLQ11_01020 [WHT42167.1]; QLQ11_06840 [WHT41155.1]; QLQ11_03600 [WHT42604.1]
GT2+GT4 (1): QLQ11_13595 [WHT44001.1]
GT4 (12): QLQ11_12645 [WHT44166.1]; QLQ11_13550 [WHT43992.1]; QLQ11_13535 [WHT43989.1]; QLQ11_06785 [WHT41145.1]; QLQ11_04385 [WHT42731.1]; QLQ11_18725 [WHT45043.1]; QLQ11_06780 [WHT41144.1]; QLQ11_13585 [WHT43999.1]; QLQ11_12650 [WHT43835.1]; QLQ11_12640 [WHT43834.1]; QLQ11_12695 [WHT43843.1]; QLQ11_18695 [WHT45039.1]
GT19 (1): QLQ11_02515 (LpxB) [WHT42430.1]
GT25 (3): QLQ11_05765 [WHT42965.1]; QLQ11_00340 [WHT42044.1]; QLQ11_06665 [WHT41124.1]
GT26 (1): QLQ11_12355 [WHT44159.1]
GT28 (1): QLQ11_01160 (MurG) [WHT42190.1]
GT30 (1): QLQ11_12125 (WaaA) [WHT43746.1]
GT32 (1): QLQ11_03250 [WHT42548.1]
GT51 (3): QLQ11_03675 [WHT42617.1]; QLQ11_07630 [WHT41298.1]; QLQ11_10295 (MtgA) [WHT41768.1]
GT83 (1): QLQ11_01660 [WHT42279.1]
GT84+GH189+GH94 (1): QLQ11_07655 [WHT41301.1]
GT102+GT103 (1): QLQ11_05485 (fragment) [WHT42918.1]
GT119 (1): QLQ11_01155 (FtsW) [WHT42189.1]
GTnc (2): QLQ11_13540 [WHT43990.1]; QLQ11_06275 [WHT41053.1]
CE4 (1): QLQ11_06530 (PuuE) [WHT41102.1]
CE9 (1): QLQ11_00230 (NagA) [WHT42023.1]
CE11 (1): QLQ11_01195 (LpxC) [WHT42196.1]
CBM50 (2): QLQ11_06045 [WHT41013.1]; QLQ11_03805 (DipM) [WHT42634.1]